Organism: Sorghum bicolor

Inferred computationally, by protein orthology, from the curated rice pathway; names of forms and residue numbers follow that pathway's proteins.

Steps:

(1) ribose-phosphate diphosphokinase
ATP + R5P => AMP + PRPP
Compartment: cytosol
Enzyme or catalyst: ribose phosphate diphosphokinase, ribose phosphate diphosphokinase activity (EC 2.7.6.1)
Where:
  R5P = D-ribofuranose 5-phosphate(2-)
  PRPP = 5-O-phosphonato-alpha-D-ribofuranosyl diphosphate(5-)
  ribose phosphate diphosphokinase = any of LOC8059203, LOC8083460, LOC8055076, LOC8071787

Members (4): LOC8055076, LOC8059203, LOC8071787, LOC8083460

Pathway: PRPP biosynthesis I
Plant Reactome R-SBI-1119278

Parent pathway: Nucleotide metabolism